Organism: Oryza meridionalis
Source: OmeridionalisCyc enzyme list, placed on PMN pathways by enzyme name (computationally predicted pathway/genome database)

Steps:
1. chorismate => isochorismate (EC 5.4.4.2)
   enzyme: isochorismate synthase, encoded by OMERI09G05850
2. H+ + isochorismate + 2-oxoglutarate => (1R,2S,5S,6S)-2-succinyl-5-enolpyruvyl-6-hydroxycyclohex-3-ene-1-carboxylate + CO2 (EC 2.2.1.9)
   enzyme: 2-succinyl-5-enolpyruvyl-6-hydroxy-3-cyclohexene-1-carboxylate synthase, encoded by OMERI02G21510
3. (1R,2S,5S,6S)-2-succinyl-5-enolpyruvyl-6-hydroxycyclohex-3-ene-1-carboxylate => (1R,6R)-6-hydroxy-2-succinylcyclohexa-2,4-diene-1-carboxylate + pyruvate (EC 4.2.99.20)
   enzyme: (1R,6R)-2-succinyl-6-hydroxy-2,4-cyclohexadiene-1-carboxylate synthase, encoded by OMERI02G21510, OMERI01G36570
4. (1R,6R)-6-hydroxy-2-succinylcyclohexa-2,4-diene-1-carboxylate => 2-succinylbenzoate + H2O (EC 4.2.1.113)
   enzyme: o-succinylbenzoate synthase, encoded by OMERI02G21510
5. 2-succinylbenzoate + coenzyme A + ATP => 4-(2'-carboxyphenyl)-4-oxobutyryl-CoA + AMP + diphosphate (EC 6.2.1.26)
   no enzyme is linked to this step in the database
6. H+ + 4-(2'-carboxyphenyl)-4-oxobutyryl-CoA => 1,4-dihydroxy-2-naphthoyl-CoA + H2O (EC 4.1.3.36)
   enzyme: 1,4-dihydroxy-2-naphthoyl-CoA synthase, encoded by OMERI01G23190
7. 1,4-dihydroxy-2-naphthoyl-CoA + H2O => H+ + 1,4-dihydroxy-2-naphthoate + coenzyme A (EC 3.1.2.28)
   enzyme: 1,4-dihydroxy-2-naphthoyl-CoA hydrolase, encoded by OMERI02G21510, OMERI05G02520

Genes (5): OMERI09G05850, OMERI02G21510, OMERI01G36570, OMERI01G23190, OMERI05G02520

This is the pathway 2-carboxy-1,4-naphthoquinol biosynthesis

Identifier: PWY-5837
Pathway class: 1,4-Dihydroxy-2-Naphthoate Biosynthesis
Part of: superpathway of phylloquinol biosynthesis
Linked pathways: 1,4-dihydroxy-2-naphthoate -> demethylmenaquinol-8 biosynthesis I
Evidence in the reference record: experimental

Summary (from the reference record of this pathway):
2-carboxy-1,4-naphthoquinol is a branch point metabolite leading to the biosynthesis of menaquinone (vitamin K2, in bacteria), phylloquinone (vitamin K1 in plants), and many plant pigments, including some two-ring naphthoquinones (such as lawsone and juglone) and the three-ring anthraquinones (such as alizarin and munjistin). These pigments are mostly found in Rubiaceae, where at least some of them are phytoalexins involved in plant defense. Many of these pigments were used as dyes since the early human history. The benzenoid ring (or A ring) of 1,4-dihydroxy-2-naphthoate is derived from chorismate, derived via the shikimate pathway. The quinone ring (or B ring) is formed by addition of 2-oxoglutarate.
